Sulfur metabolism in Ajellomyces capsulata (strain NAm1 / WU24)
Subsystem of Path2Models BMID000000142240, a genome-scale metabolic model of Ajellomyces capsulata (strain NAm1 / WU24). It holds 10 reactions and 8 genes.
The model assigns no subsystems; reactions are grouped by the KEGG pathway of their KEGG reaction, so a group may be only a fragment of its pathway. Arrows are two-way because the pipeline did not curate directions.

1. O3-acetyl-L-serine:hydrogen-sulfide 2-amino-2-carboxyethyltransferase (MNXR30965_i), EC 2.5.1.47, 2.5.1.49, 2.5.1.65, 4.2.99.8
   acetate + L-cysteine zwitterion <=> O-acetyl-L-serine zwitterion + hydrogen sulfide  (intracellular)
   Genes: HCAG_00386 or HCAG_02799

2. hydrogen-sulfide:NADP+ oxidoreductase (MNXR32737_i), EC 1.8.1.2, 1.8.2.2
   3 H2O + 3 NADP(+) + hydrogen sulfide <=> 3 H(+) + 3 NADPH + HSO(3)(-)  (intracellular)
   Genes: HCAG_05734 or HCAG_09289

3. adenosine 3',5'-bisphosphate,sulfite:oxidized-thioredoxin oxidoreductase (3'-phosphoadenosine-5'-phosphosulfate -forming) (MNXR4102_i), EC 1.8.4.8
   H(+) + thioredoxin disulfide + adenosine 3',5'-bisphosphate + HSO(3)(-) <=> thioredoxin + 3'-phosphoadenosine-5'-phosphosulfate  (intracellular)
   Genes: HCAG_01216

4. ATP:adenylylsulfate 3'-phosphotransferase (MNXR513_i), EC 2.7.1.25
   H(+) + 3'-phosphoadenosine-5'-phosphosulfate + ADP <=> adenosine 5'-phosphosulfate + ATP  (intracellular)
   Genes: HCAG_01742 or HCAG_05730

5. ATP:sulfate adenylyltransferase (MNXR4764_i), EC 2.7.7.4
   H(+) + ATP + sulfate <=> diphosphate(3-) + adenosine 5'-phosphosulfate  (intracellular)
   Genes: HCAG_01212

6. 3'-Phospho-5'-adenylyl sulfate 3'-phosphohydrolase (MNXR966_i), EC 3.1.3.7
   H2O + 3'-phosphoadenosine-5'-phosphosulfate <=> adenosine 5'-phosphosulfate + phosphate  (intracellular)
   Genes: HCAG_05730 or HCAG_01742

7. ADP:sulfate adenylyltransferase (MNXR4859_i), EC 2.7.7.5
   H(+) + sulfate + ADP <=> adenosine 5'-phosphosulfate + phosphate  (intracellular)
   Genes: HCAG_01212

8. Adenylylsulfate sulfohydrolase (MNXR5457_i), EC 3.6.2.1
   H2O + adenosine 5'-phosphosulfate <=> 2 H(+) + AMP + sulfate  (intracellular)
   Genes: HCAG_01212

9. Hydrogen-sulfide:ferredoxin oxidoreductase (MNXR56739_i), EC 1.8.7.1
   8 H(+) + 3 reduced ferredoxin + HSO(3)(-) <=> 3 oxidized ferredoxin + 3 H2O + hydrogen sulfide  (intracellular)
   Genes: HCAG_05734 or HCAG_09289

10. hydrogen-sulfide:acceptor oxidoreductase (MNXR56720_i), EC 1.8.99.1
   3 H2O + hydrogen sulfide + an oxidized electron acceptor <=> 6 H(+) + AH2 + HSO(3)(-)  (intracellular)
   Genes: HCAG_05734 or HCAG_09289

Genes: HCAG_01212, HCAG_01742, HCAG_05730, HCAG_00386, HCAG_02799, HCAG_01216, HCAG_05734, HCAG_09289